MapMan bin: Photosynthesis > photorespiration > hydroxypyruvate reductase activities > peroxisomal hydroxypyruvate reductase (HPR1)
Species: Durio zibethinus
Database: MapMan bin assignment (PLAZA 5.0)
Identifier: 1.3.6.1
Parent bin: Photosynthesis > photorespiration > hydroxypyruvate reductase activities

Genes assigned to this bin (1):
- Duzib132G0804
